Pathway: Amino sugar and nucleotide sugar metabolism - Streptococcus alactolyticus
KEGG pathway sacy00520
Organism: Streptococcus alactolyticus (Prokaryotes > Bacteria > Bacilli > Streptococcus)
The steps and any description are KEGG's general ones. This genome's genes are matched to them by orthology.
Class: Metabolism > Glycan biosynthesis and metabolism

UDP-MurNAc biosynthesis, Fru-6P => UDP-MurNAc (module M00995, complete in this genome):
1. D-Fructose 6-phosphate => D-Glucosamine 6-phosphate. L-Glutamine + D-Fructose 6-phosphate <=> L-Glutamate + D-Glucosamine 6-phosphate (R00768, EC 2.6.1.16). Catalysed by glutamine---fructose-6-phosphate transaminase (isomerizing): O6R09_04195, glmS (O6R09_05035).
2. D-Glucosamine 6-phosphate <=> alpha-D-Glucosamine 1-phosphate. alpha-D-Glucosamine 1-phosphate <=> D-Glucosamine 6-phosphate (R02060, EC 5.4.2.10). Catalysed by phosphoglucosamine mutase: glmM (O6R09_06130).
3. alpha-D-Glucosamine 1-phosphate => N-Acetyl-alpha-D-glucosamine 1-phosphate. Acetyl-CoA + alpha-D-Glucosamine 1-phosphate <=> CoA + N-Acetyl-alpha-D-glucosamine 1-phosphate (R05332, EC 2.3.1.157). Catalysed by bifunctional UDP-N-acetylglucosamine pyrophosphorylase / glucosamine-1-phosphate N-acetyltransferase: glmU (O6R09_06975).
4. N-Acetyl-alpha-D-glucosamine 1-phosphate => UDP-N-acetyl-alpha-D-glucosamine. UTP + N-Acetyl-alpha-D-glucosamine 1-phosphate <=> Diphosphate + UDP-N-acetyl-alpha-D-glucosamine (R00416, EC 2.7.7.23). Catalysed by bifunctional UDP-N-acetylglucosamine pyrophosphorylase / glucosamine-1-phosphate N-acetyltransferase: glmU.
5. UDP-N-acetyl-alpha-D-glucosamine => UDP-N-acetyl-3-(1-carboxyvinyl)-D-glucosamine. Phosphoenolpyruvate + UDP-N-acetyl-alpha-D-glucosamine <=> UDP-N-acetyl-3-(1-carboxyvinyl)-D-glucosamine + Orthophosphate (R00660, EC 2.5.1.7). Catalysed by UDP-N-acetylglucosamine 1-carboxyvinyltransferase: O6R09_03090, murA (O6R09_03290).
6. UDP-N-acetyl-3-(1-carboxyvinyl)-D-glucosamine => UDP-N-acetylmuramate. UDP-N-acetylmuramate + NAD+ <=> UDP-N-acetyl-3-(1-carboxyvinyl)-D-glucosamine + NADH + H+ (R03191, EC 1.3.1.98). Catalysed by UDP-N-acetylmuramate dehydrogenase: murB (O6R09_03995). Alternatively: UDP-N-acetylmuramate + NADP+ <=> UDP-N-acetyl-3-(1-carboxyvinyl)-D-glucosamine + NADPH + H+ (R03192, EC 1.3.1.98). Catalysed by UDP-N-acetylmuramate dehydrogenase: murB.

UDP-Glc biosynthesis, Glc => UDP-Glc (module M00549, complete in this genome):
1. alpha-D-Glucose => alpha-D-Glucose 6-phosphate. ATP + alpha-D-Glucose <=> ADP + alpha-D-Glucose 6-phosphate (R01786, EC 2.7.1.2). Catalysed by glucokinase: O6R09_02470.
2. alpha-D-Glucose 6-phosphate <=> D-Glucose 1-phosphate. D-Glucose 1-phosphate <=> alpha-D-Glucose 6-phosphate (R00959, EC 5.4.2.2). Catalysed by phosphoglucomutase: O6R09_04325.
3. D-Glucose 1-phosphate <=> UDP-glucose. UTP + D-Glucose 1-phosphate <=> Diphosphate + UDP-glucose (R00289, EC 2.7.7.9). Catalysed by UTP--glucose-1-phosphate uridylyltransferase: galU (O6R09_08585).

UDP-Gal biosynthesis, Gal => UDP-Gal (module M00554, complete in this genome):
1. alpha-D-Galactose => alpha-D-Galactose 1-phosphate. ATP + alpha-D-Galactose <=> ADP + alpha-D-Galactose 1-phosphate (R01092, EC 2.7.1.6). Catalysed by galactokinase: O6R09_00925.
2. alpha-D-Galactose 1-phosphate <=> UDP-alpha-D-galactose. UDP-glucose + alpha-D-Galactose 1-phosphate <=> D-Glucose 1-phosphate + UDP-alpha-D-galactose (R00955, EC 2.7.7.12). Catalysed by UDPglucose--hexose-1-phosphate uridylyltransferase: galT (O6R09_00930).

UDP-Galf biosynthesis, UDP-Glc => UDP-Galf (module M01004, complete in this genome):
1. UDP-glucose <=> UDP-alpha-D-galactose (R00291, EC 5.1.3.2). Catalysed by UDP-glucose 4-epimerase: galE (O6R09_00935).
2. UDP-alpha-D-galactose <=> UDP-alpha-D-galactofuranose (R00505, EC 5.4.99.9). Catalysed by UDP-galactopyranose mutase: glf (O6R09_04180).

Further reactions:
  UDP-glucose => UDP-glucuronate. UDP-glucose + H2O + 2 NAD+ <=> UDP-glucuronate + 2 NADH + 2 H+ (R00286, EC 1.1.1.22). Catalysed by UDPglucose 6-dehydrogenase: O6R09_03820.
  D-Fructose 6-phosphate <=> D-Mannose 6-phosphate. D-Mannose 6-phosphate <=> D-Fructose 6-phosphate (R00772, EC 5.3.1.8). Catalysed by mannose-6-phosphate isomerase: manA (O6R09_00815).
  D-Glucosamine 6-phosphate => D-Fructose 6-phosphate. D-Glucosamine 6-phosphate + H2O <=> D-Fructose 6-phosphate + Ammonia (R00765, EC 3.5.99.6). Catalysed by glucosamine-6-phosphate deaminase: nagB (O6R09_02885).
  N-Acetyl-D-glucosamine 6-phosphate => D-Glucosamine 6-phosphate. N-Acetyl-D-glucosamine 6-phosphate + H2O <=> D-Glucosamine 6-phosphate + Acetate (R02059, EC 3.5.1.25). Catalysed by N-acetylglucosamine-6-phosphate deacetylase: nagA (O6R09_01905).
  alpha-D-Glucose 6-phosphate <=> beta-D-Fructose 6-phosphate (R02740, EC 5.3.1.9). Catalysed by glucose-6-phosphate isomerase: O6R09_08635.
  alpha-D-Glucose 6-phosphate <=> D-Fructose 6-phosphate (R13199, EC 5.3.1.9). Catalysed by glucose-6-phosphate isomerase: O6R09_08635.
  D-Glucose 1-phosphate <=> ADP-glucose. ATP + D-Glucose 1-phosphate <=> Diphosphate + ADP-glucose (R00948, EC 2.7.7.27). Catalysed by glucose-1-phosphate adenylyltransferase: O6R09_03140, glgD (O6R09_03145).
  UDP-L-arabinose <=> UDP-L-arabinofuranose (R09009, EC 5.4.99.9). Catalysed by UDP-galactopyranose mutase: glf.
  D-Mannose => D-Mannose 6-phosphate. Protein N(pi)-phospho-L-histidine + D-Mannose <=> Protein histidine + D-Mannose 6-phosphate (R02630, EC 2.7.1.191). Catalysed by mannose PTS system EIIA component: O6R09_06535, O6R09_03485; mannose PTS system EIIAB component: O6R09_01715; mannose PTS system EIIC component: O6R09_01710, O6R09_03475; mannose PTS system EIID component: O6R09_01705, O6R09_03480.
  D-Fructose => D-Fructose 6-phosphate. ATP + D-Fructose <=> ADP + D-Fructose 6-phosphate (R00760, EC 2.7.1.4). Catalysed by fructokinase: O6R09_07775.

Modules complete in this genome:
  UDP-Glc biosynthesis, Glc => UDP-Glc (M00549)
  UDP-Gal biosynthesis, Gal => UDP-Gal (M00554)
  UDP-GlcNAc biosynthesis, prokaryotes, Fru-6P => UDP-GlcNAc (M00909)
  UDP-MurNAc biosynthesis, Fru-6P => UDP-MurNAc (M00995)
  UDP-Galf biosynthesis, UDP-Glc => UDP-Galf (M01004)
